Starch and sucrose metabolism in Shuttleworthia satelles DSM 14600
Subsystem of AGORA2 Shuttleworthia satelles DSM 14600, a genome-scale metabolic model of Shuttleworthia satelles DSM 14600, version 2.01. It holds 21 reactions and 10 genes.

1. 1,4-beta-D-Glucan glucohydrolase (BGLA), EC 3.2.1.21
   cellobiose + Water -> 2 D-glucose  (cytosol)
   Genes: GCWU000342_RS00225 or GCWU000342_RS08050

2. beta-glucosidase (methyl-alpha-D-glucoside) (MADGBG), EC 3.2.1.21
   Water + alpha-Methyl-D-glucoside <-> D-glucose + methanol  (cytosol)
   Genes: GCWU000342_RS08050 or GCWU000342_RS00225

3. beta-glucosidase (MBDGBG), EC 3.2.1.21
   Water + beta-Methylglucoside <-> D-glucose + methanol  (cytosol)
   Genes: GCWU000342_RS08050 or GCWU000342_RS00225

4. Maltodextrin glucosidase (dextrin) (DEXTRINASE), EC 3.2.1.20
   Dextrin + 5 Water -> 6 D-glucose  (cytosol)
   Genes: GCWU000342_RS08780

5. beta-fructofuranosidase (FFSD), EC 3.2.1.26
   Water + Sucrose 6-phosphate -> D-Fructose + D-Glucose 6-phosphate  (cytosol)
   Genes: GCWU000342_RS08940

6. glycogen synthase (ADPGlc) (GLCS1), EC 2.4.1.21
   ADP alpha-D-glucoside(2-) -> ADP + Glycogen + proton  (cytosol)
   Genes: GCWU000342_RS03145

7. glycogen phosphorylase (GLCP)
   Glycogen + hydrogenphosphate -> D-Glucose 1-phosphate  (cytosol)
   Genes: GCWU000342_RS01940

8. Glucose-1-phosphate cytidylyltransferase (EC 2.7.7.33) (G1PCT)
   CTP + D-Glucose 1-phosphate + proton <-> CDPglucose + Diphosphate  (cytosol)
   Genes: GCWU000342_RS07165

9. Isomaltose 6-alpha-D-glucanohydrolase (ISOMALT), EC 3.2.1.10
   Water + Isomaltose, Brachiose -> 2 D-glucose  (cytosol)
   Genes: GCWU000342_RS08780

10. maltose-6-phosphate hydrolase (MALT6PH), EC 3.2.1.122
   Water + Maltose 6-phosphate -> D-Glucose 6-phosphate + D-glucose  (cytosol)

11. trehalose-6-phosphate hydrolase (TRE6PH), EC 3.2.1.93
   Water + alpha,alpha-Trehalose 6-phosphate -> D-Glucose 6-phosphate + D-glucose  (cytosol)

12. Amylomaltase (maltotriose) (AMALT1), EC 2.4.1.25
   Maltose + maltotriose -> D-glucose + Maltotetraose  (cytosol)
   Genes: GCWU000342_RS01950

13. Amylomaltase (maltotetraose) (AMALT2), EC 2.4.1.25
   Maltose + Maltotetraose -> D-glucose + maltopentaose  (cytosol)
   Genes: GCWU000342_RS01950

14. Amylomaltase (maltopentaose) (AMALT3), EC 2.4.1.25
   Maltose + maltopentaose -> D-glucose + Maltohexaose  (cytosol)
   Genes: GCWU000342_RS01950

15. Amylomaltase (maltohexaose) (AMALT4), EC 2.4.1.25
   Maltose + Maltohexaose -> D-glucose + maltoheptaose  (cytosol)
   Genes: GCWU000342_RS01950

16. Maltodextrin glucosidase (maltoheptaose) (MLTG5), EC 3.2.1.1
   Water + maltoheptaose -> D-glucose + Maltohexaose  (cytosol)
   Genes: GCWU000342_RS08780

17. Maltodextrin glucosidase (maltohexaose) (MLTG4), EC 3.2.1.1
   Water + Maltohexaose -> D-glucose + maltopentaose  (cytosol)
   Genes: GCWU000342_RS08780

18. Maltodextrin glucosidase (maltopentaose) (MLTG3), EC 3.2.1.1
   Water + maltopentaose -> D-glucose + Maltotetraose  (cytosol)
   Genes: GCWU000342_RS08780

19. Maltodextrin glucosidase (maltotetraose) (MLTG2), EC 3.2.1.1
   Water + Maltotetraose -> D-glucose + maltotriose  (cytosol)
   Genes: GCWU000342_RS08780

20. Maltodextrin Glucosidase (Maltotriose) (MLTG1), EC 3.2.1.20
   Water + maltotriose -> D-glucose + Maltose  (cytosol)
   Genes: GCWU000342_RS08780

21. Alpha-Glucosidase (MALT), EC 3.2.1.20
   Water + Maltose -> 2 D-glucose  (cytosol)
   Genes: GCWU000342_RS08780 or (GCWU000342_RS04100 or GCWU000342_RS03370)

Genes: GCWU000342_RS01950, GCWU000342_RS00225, GCWU000342_RS08050, GCWU000342_RS08780, GCWU000342_RS08940, GCWU000342_RS07165, GCWU000342_RS01940, GCWU000342_RS03145, GCWU000342_RS04100, GCWU000342_RS03370